Organism: Beta vulgaris subsp. vulgaris
Source: SugarbeetCyc enzyme list, placed on PMN pathways by enzyme name (computationally predicted pathway/genome database)

Steps:
1. oleoyl-CoA + a glycerolipid <=> a [glycerolipid]-oleate + coenzyme A (EC 2.3.1.23)
   no enzyme is linked to this step in the database
2. a [glycerolipid]-oleate + 2 reduced ferredoxin [iron-sulfur] cluster + dioxygen + 2 H+ => a [glycerolipid]-linoleate + 2 oxidized ferredoxin [iron-sulfur] cluster + 2 H2O (EC 1.14.19.23)
   no enzyme is linked to this step in the database
3. a [glycerolipid]-oleate + 2 ferrocytochrome b5 + dioxygen + 2 H+ => a [glycerolipid]-linoleate + 2 ferricytochrome b5 + 2 H2O (EC 1.14.19.22)
   enzyme: oleoyl-lipid 12-desaturase, encoded by BV8_184370_QKHT
   follows step 1
4. a [glycerolipid]-linoleate + coenzyme A => linoleoyl-CoA + a glycerolipid (EC 2.3.1.23)
   no enzyme is linked to this step in the database
   follows step 2

Genes (1): BV8_184370_QKHT

The pathway described above is: linoleate biosynthesis I (plants)

Identifier: PWY-5995
Pathway class: Linoleate Biosynthesis
Linked pathways: oleoyl-CoA -> oleate biosynthesis I (plants); a [glycerolipid]-linoleate -> α-linolenate biosynthesis I (plants and red algae)
Evidence in the reference record: curator inference

Summary (from the reference record of this pathway):
Linoleate (18:2) is a polyunsaturated fatty acid that is abundant in many vegetable oils, especially safflower and sunflower oils. It is an essential dietary requirement for all mammals that lack the delta12 desaturase that produces it. Linolenate (18:3), a further desaturated form from linoleate is the precursor of plant hormone jasmonic acids. Linoleate is derived from oleate (18:1). The second double bound was inserted after oleate is attached to lipids (see glycolipid desaturation, phospholipid desaturation). As depicted here, free oleate after released from oleoyl-[acp], is activated as oleoyl-CoA. Oleoyl-CoA is then incorporated into lipids and is further desaturated to linoleoyl groups.
